Organism: Vanessa tameamea. Proteins placed by automatic annotation (unreviewed entries).

Member: ribonucleoside-diphosphate reductase (EC 1.17.4.1). Genes: LOC113395952 (A0A8B8HXQ4)
  a 2'-deoxyribonucleoside 5'-diphosphate + [thioredoxin]-disulfide + H2O = a ribonucleoside 5'-diphosphate + [thioredoxin]-dithiol [RHEA:23252]

Pathway: DNA replication (genetic information processing) in Vanessa tameamea.
